Arginine and proline metabolism - Paludihabitans sp. MB14-C6
KEGG pathway palm00330
Organism: Paludihabitans sp. MB14-C6 (Prokaryotes > Bacteria > Clostridia > Paludihabitans)
Genes are placed on KEGG's reference pathway by orthology. The organism may not use every step.
Class: Metabolism > Amino acid metabolism

[Polyamine biosynthesis, arginine => agmatine => putrescine => spermidine (module M00133, complete in this genome)]
1) L-Arginine => Agmatine. L-Arginine <=> Agmatine + CO2 (R00566, EC 4.1.1.19). Catalysed by arginine decarboxylase: RBG61_06930.
2) Agmatine => Putrescine. Agmatine + H2O <=> Putrescine + Urea (R01157, EC 3.5.3.11). Catalysed by agmatinase: speB (RBG61_06940).
3) New starting compound: S-Adenosyl-L-methionine => S-Adenosylmethioninamine. S-Adenosyl-L-methionine + H+ <=> S-Adenosylmethioninamine + CO2 (R00178, EC 4.1.1.50). Catalysed by S-adenosylmethionine decarboxylase: speD (RBG61_06925).
4) S-Adenosylmethioninamine + Putrescine => Spermidine. S-Adenosylmethioninamine + Putrescine <=> 5'-Methylthioadenosine + Spermidine (R01920, EC 2.5.1.16). Catalysed by spermidine synthase: speE (RBG61_06935).

[Proline biosynthesis, glutamate => proline (module M00015, complete in this genome)]
1) L-Glutamate => L-Glutamyl 5-phosphate. ATP + L-Glutamate <=> ADP + L-Glutamyl 5-phosphate (R00239, EC 2.7.2.11). Catalysed by glutamate 5-kinase: proB (RBG61_04455).
2) L-Glutamyl 5-phosphate => L-Glutamate 5-semialdehyde. L-Glutamate 5-semialdehyde + Orthophosphate + NADP+ <=> L-Glutamyl 5-phosphate + NADPH + H+ (R03313, EC 1.2.1.41). Catalysed by glutamate-5-semialdehyde dehydrogenase: RBG61_04460.
3) L-Glutamate 5-semialdehyde <=> (S)-1-Pyrroline-5-carboxylate. L-Glutamate 5-semialdehyde <=> (S)-1-Pyrroline-5-carboxylate + H2O (R03314). Non-enzymatic.
4) (S)-1-Pyrroline-5-carboxylate <=> L-Proline. L-Proline + NADP+ <=> (S)-1-Pyrroline-5-carboxylate + NADPH + H+ (R01251, EC 1.5.1.2). Catalysed by pyrroline-5-carboxylate reductase: proC (RBG61_00245).

[Further reactions]
* N4-Acetylaminobutanal => 4-Acetamidobutanoate. N4-Acetylaminobutanal + NAD+ + H2O <=> 4-Acetamidobutanoate + NADH + H+ (R05050, EC 1.2.1.3). Catalysed by aldehyde dehydrogenase (NAD+): RBG61_09075.
* (S)-1-Pyrroline-5-carboxylate <=> L-Proline. L-Proline + NAD+ <=> (S)-1-Pyrroline-5-carboxylate + NADH + H+ (R01248, EC 1.5.1.2). Catalysed by pyrroline-5-carboxylate reductase: proC.
* L-Arginine => L-Ornithine. L-Arginine + H2O <=> L-Ornithine + Urea (R00551, EC 3.5.3.1). Catalysed by arginase: RBG61_09485.
* 4-Guanidinobutanamide => 4-Guanidinobutanoate. 4-Guanidinobutanamide + H2O <=> 4-Guanidinobutanoate + Ammonia (R03180, EC 3.5.1.4). Catalysed by amidase: RBG61_00370, RBG61_00440.
* 4-Aminobutyraldehyde => 4-Aminobutanoate. 4-Aminobutyraldehyde + NADP+ + H2O <=> 4-Aminobutanoate + NADPH + H+ (R01986, EC 1.2.1.3). Catalysed by aldehyde dehydrogenase (NAD+): RBG61_09075.
* 4-Aminobutyraldehyde => 4-Aminobutanoate. 4-Aminobutyraldehyde + NAD+ + H2O <=> 4-Aminobutanoate + NADH + H+ (R02549, EC 1.2.1.3). Catalysed by aldehyde dehydrogenase (NAD+): RBG61_09075.
* N1-[(S)-3-amino-3-carboxypropyl]agmatine => N1-(3-Aminopropyl)agmatine. N1-[(S)-3-amino-3-carboxypropyl]agmatine <=> N1-(3-Aminopropyl)agmatine + CO2 (R13284, EC 4.1.1.127). Catalysed by carboxyaminopropylagmatine decarboxylase: nspC (RBG61_06950).
* Creatinine <=> Creatine. Creatinine + H2O <=> Creatine (R01884, EC 3.5.2.10). Catalysed by creatinine amidohydrolase: RBG61_02560.
* L-1-Pyrroline-3-hydroxy-5-carboxylate => Hydroxyproline. Hydroxyproline + NAD+ <=> L-1-Pyrroline-3-hydroxy-5-carboxylate + NADH + H+ (R03291, EC 1.5.1.2). Catalysed by pyrroline-5-carboxylate reductase: proC.
* L-1-Pyrroline-3-hydroxy-5-carboxylate => Hydroxyproline. Hydroxyproline + NADP+ <=> L-1-Pyrroline-3-hydroxy-5-carboxylate + NADPH + H+ (R03293, EC 1.5.1.2). Catalysed by pyrroline-5-carboxylate reductase: proC.

[Modules complete in this genome]
* Polyamine biosynthesis, arginine => agmatine => putrescine => spermidine (M00133)
* Proline biosynthesis, glutamate => proline (M00015)
